Methane metabolism in Methylovorus glucosotrophus SIP3-4
Subsystem of KBase model GCF_000023745.1, a genome-scale metabolic model of Methylovorus glucosotrophus SIP3-4. It holds 6 reactions and 6 genes.
The model file names no subsystems; reactions are grouped by the subsystem or pathway that their identifiers have in BiGG, VMH, KEGG or MetaCyc, so a group may be only a fragment of its pathway.

1. D-Fructose-1,6-bisphosphate 1-phosphohydrolase, EC 3.1.3.11
   H2O + D-fructose-1,6-bisphosphate -> Phosphate + D-fructose-6-phosphate  (cytosol)
   Genes: MSIP34_RS10950

2. D-arabino-hex-3-ulose-6-phosphate isomerase, EC 5.3.1.27
   D-arabino-6-Phospho-hex-3-ulose <-> D-fructose-6-phosphate  (cytosol)
   Genes: MSIP34_RS07625

3. D-fructose-1,6-bisphosphate D-glyceraldehyde-3-phosphate-lyase (glycerone-phosphate-forming), EC 4.1.2.13
   D-fructose-1,6-bisphosphate <-> Glycerone-phosphate + Glyceraldehyde3-phosphate  (cytosol)
   Genes: MSIP34_RS02480

4. 5,10-Methylenetetrahydromethanopterin:coenzyme-F420 oxidoreductase, EC 1.12.98.2, 1.5.98.1, 1.5.99.9
   H+ + Coenzyme F420 + 5,10-Methylenetetrahydromethanopterin <-> Reduced coenzyme F420 + 5,10-Methenyltetrahydromethanopterin  (cytosol)
   Genes: MSIP34_RS07660

5. 5,10-Methenyltetrahydromethanopterin 10-hydrolase (decyclizing), EC 3.5.4.27
   H2O + 5,10-Methenyltetrahydromethanopterin <-> H+ + 5-Formyl-H4MPT  (cytosol)
   Genes: MSIP34_RS07650

6. Formylmethanofuran:5,6,7,8-tetrahydromethanopterin 5-formyltransferase, EC 2.3.1.101
   Methanofuran + 5-Formyl-H4MPT -> H+ + Formylmethanofuran + H4MPT  (cytosol)
   Genes: MSIP34_RS07680

Genes: MSIP34_RS10950, MSIP34_RS02480, MSIP34_RS07680, MSIP34_RS07625, MSIP34_RS07660, MSIP34_RS07650